# O-Antigen nucleotide sugar biosynthesis - Pantoea eucalypti
KEGG pathway pey00541
Organism: Pantoea eucalypti (Prokaryotes > Bacteria > Enterobacteria > Pantoea)
Projected from a reference pathway through KEGG orthologs, so not all of it need apply to this organism.
Class: Metabolism > Glycan biosynthesis and metabolism

[Und-P-alpha-L-Ara4N biosynthesis, UDP-Glc => UDP-L-Ara4FN => Und-P-alpha-L-Ara4N (module M00761, complete in this genome)]
1) UDP-glucose => UDP-glucuronate. UDP-glucose + H2O + 2 NAD+ <=> UDP-glucuronate + 2 NADH + 2 H+ (R00286, EC 1.1.1.22). Catalysed by UDPglucose 6-dehydrogenase: EE896_08735.
2) UDP-glucuronate => UDP-L-Ara4O. UDP-glucuronate + NAD+ <=> UDP-L-Ara4O + CO2 + NADH + H+ (R07658, EC 1.1.1.305). Catalysed by UDP-4-amino-4-deoxy-L-arabinose formyltransferase / UDP-glucuronic acid dehydrogenase (UDP-4-keto-hexauronic acid decarboxylating): arnA (EE896_21540).
3) UDP-L-Ara4O => UDP-L-Ara4N. UDP-L-Ara4O + L-Glutamate <=> UDP-L-Ara4N + 2-Oxoglutarate (R07659, EC 2.6.1.87). Catalysed by UDP-4-amino-4-deoxy-L-arabinose-oxoglutarate aminotransferase: arnB (EE896_21530).
4) UDP-L-Ara4N => UDP-L-Ara4FN. 10-Formyltetrahydrofolate + UDP-L-Ara4N <=> Tetrahydrofolate + UDP-L-Ara4FN (R07660, EC 2.1.2.13). Catalysed by UDP-4-amino-4-deoxy-L-arabinose formyltransferase / UDP-glucuronic acid dehydrogenase (UDP-4-keto-hexauronic acid decarboxylating): arnA.
5) UDP-L-Ara4FN => Undecaprenyl phosphate alpha-L-Ara4FN. UDP-L-Ara4FN + di-trans,poly-cis-Undecaprenyl phosphate <=> Undecaprenyl phosphate alpha-L-Ara4FN + UDP (R07661, EC 2.4.2.53). Catalysed by undecaprenyl-phosphate 4-deoxy-4-formamido-L-arabinose transferase: arnC (EE896_21535).
6) Undecaprenyl phosphate alpha-L-Ara4FN => Undecaprenyl phosphate alpha-L-Ara4N. Undecaprenyl phosphate alpha-L-Ara4FN + H2O <=> Undecaprenyl phosphate alpha-L-Ara4N + Formate (R07662, EC 3.5.1.-). Catalysed by undecaprenyl phosphate-alpha-L-ara4FN deformylase: EE896_21545.

[ADP-LDmanHep biosynthesis, sedoheptulose-7P => ADP-LDmanHep (module M00064, complete in this genome)]
1) Sedoheptulose 7-phosphate <=> D-glycero-beta-D-manno-Heptose 7-phosphate (R05645, EC 5.3.1.28). Catalysed by D-sedoheptulose 7-phosphate isomerase: lpcA (EE896_15240).
2) D-glycero-beta-D-manno-Heptose 7-phosphate => D-glycero-beta-D-manno-Heptose 1,7-bisphosphate. ATP + D-glycero-beta-D-manno-Heptose 7-phosphate <=> ADP + D-glycero-beta-D-manno-Heptose 1,7-bisphosphate (R05646, EC 2.7.1.167). Catalysed by D-beta-D-heptose 7-phosphate kinase / D-beta-D-heptose 1-phosphate adenosyltransferase: hldE (EE896_03195).
3) D-glycero-beta-D-manno-Heptose 1,7-bisphosphate => D-glycero-beta-D-manno-Heptose 1-phosphate. D-glycero-beta-D-manno-Heptose 1,7-bisphosphate + H2O <=> D-glycero-beta-D-manno-Heptose 1-phosphate + Orthophosphate (R05647, EC 3.1.3.82). Catalysed by D-glycero-D-manno-heptose 1,7-bisphosphate phosphatase: gmhB (EE896_15430).
4) D-glycero-beta-D-manno-Heptose 1-phosphate => ADP-D-glycero-beta-D-manno-heptose. ATP + D-glycero-beta-D-manno-Heptose 1-phosphate <=> Diphosphate + ADP-D-glycero-beta-D-manno-heptose (R05644, EC 2.7.7.70). Catalysed by D-beta-D-heptose 7-phosphate kinase / D-beta-D-heptose 1-phosphate adenosyltransferase: hldE.
5) ADP-D-glycero-beta-D-manno-heptose <=> ADP-L-glycero-beta-D-manno-heptose (R05176, EC 5.1.3.20). Catalysed by ADP-L-glycero-D-manno-heptose 6-epimerase: rfaD (EE896_00690).

[CMP-KDO biosynthesis, ribulose-5P => CMP-KDO (module M00063, complete in this genome)]
1) D-Ribulose 5-phosphate <=> D-Arabinose 5-phosphate. D-Arabinose 5-phosphate <=> D-Ribulose 5-phosphate (R01530, EC 5.3.1.13). Catalysed by arabinose-5-phosphate isomerase: kdsD (EE896_17150).
2) D-Arabinose 5-phosphate => 3-Deoxy-D-manno-octulosonate 8-phosphate. 3-Deoxy-D-manno-octulosonate 8-phosphate + Orthophosphate <=> Phosphoenolpyruvate + D-Arabinose 5-phosphate + H2O (R03254, EC 2.5.1.55). Catalysed by 2-dehydro-3-deoxyphosphooctonate aldolase (KDO 8-P synthase): kdsA (EE896_10975).
3) 3-Deoxy-D-manno-octulosonate 8-phosphate => 3-Deoxy-D-manno-octulosonate. 3-Deoxy-D-manno-octulosonate 8-phosphate + H2O <=> 3-Deoxy-D-manno-octulosonate + Orthophosphate (R03350, EC 3.1.3.45). Catalysed by 3-deoxy-D-manno-octulosonate 8-phosphate phosphatase (KDO 8-P phosphatase): kdsC (EE896_17155).
4) 3-Deoxy-D-manno-octulosonate => CMP-3-deoxy-D-manno-octulosonate. CTP + 3-Deoxy-D-manno-octulosonate <=> Diphosphate + CMP-3-deoxy-D-manno-octulosonate (R03351, EC 2.7.7.38). Catalysed by 3-deoxy-manno-octulosonate cytidylyltransferase (CMP-KDO synthetase): kdsB (EE896_12870).

[dTDP-L-Rha biosynthesis, Glc-1P => dTDP-L-Rha (module M00793, complete in this genome)]
1) D-Glucose 1-phosphate => dTDP-glucose. dTTP + D-Glucose 1-phosphate <=> Diphosphate + dTDP-glucose (R02328, EC 2.7.7.24). Catalysed by glucose-1-phosphate thymidylyltransferase: rfbA (EE896_06825), rfbA (EE896_18375).
2) dTDP-glucose => dTDP-4-oxo-6-deoxy-D-glucose. dTDP-glucose <=> dTDP-4-oxo-6-deoxy-D-glucose + H2O (R06513, EC 4.2.1.46). Catalysed by dTDP-glucose 4,6-dehydratase: rfbB (EE896_06815), rffG (EE896_18380).
3) dTDP-4-oxo-6-deoxy-D-glucose <=> dTDP-4-dehydro-beta-L-rhamnose (R06514, EC 5.1.3.13). Catalysed by dTDP-4-dehydrorhamnose 3,5-epimerase: rfbC (EE896_06830).
4) dTDP-4-dehydro-beta-L-rhamnose => dTDP-L-rhamnose. dTDP-L-rhamnose + NADP+ <=> dTDP-4-dehydro-beta-L-rhamnose + NADPH + H+ (R02777, EC 1.1.1.133). Catalysed by dTDP-4-dehydrorhamnose reductase: rfbD (EE896_06820).

[dTDP-D-Fuc4NAc biosynthesis, Glc-1P => dTDP-D-Fuc4NAc (module M01025, complete in this genome)]
1) D-Glucose 1-phosphate => dTDP-glucose. Reaction R02328 (rfbA), as in step 1 of module M00793.
2) dTDP-glucose => dTDP-4-oxo-6-deoxy-D-glucose. Reaction R06513 (rfbB, rffG), as in step 2 of module M00793.
3) dTDP-4-oxo-6-deoxy-D-glucose => dTDP-4-amino-4,6-dideoxy-D-galactose. dTDP-4-amino-4,6-dideoxy-D-galactose + 2-Oxoglutarate <=> dTDP-4-oxo-6-deoxy-D-glucose + L-Glutamate (R04438, EC 2.6.1.59). Catalysed by dTDP-4-amino-4,6-dideoxygalactose transaminase: rffA (EE896_18365).
4) dTDP-4-amino-4,6-dideoxy-D-galactose => dTDP-4-acetamido-4,6-dideoxy-alpha-D-galactose. Acetyl-CoA + dTDP-4-amino-4,6-dideoxy-D-galactose <=> CoA + dTDP-4-acetamido-4,6-dideoxy-alpha-D-galactose (R10142, EC 2.3.1.210). Catalysed by dTDP-4-amino-4,6-dideoxy-D-galactose acyltransferase: rffC (EE896_18370).

[UDP-ManNAcA biosynthesis, UDP-GlcNAc => UDP-ManNAcA (module M01014, complete in this genome)]
1) UDP-N-acetyl-alpha-D-glucosamine <=> UDP-N-acetyl-D-mannosamine (R00420, EC 5.1.3.14). Catalysed by UDP-N-acetylglucosamine 2-epimerase (non-hydrolysing): EE896_18390.
2) UDP-N-acetyl-D-mannosamine => UDP-N-acetyl-D-mannosaminouronate. UDP-N-acetyl-D-mannosamine + 2 NAD+ + H2O <=> UDP-N-acetyl-D-mannosaminouronate + 2 NADH + 2 H+ (R03317, EC 1.1.1.336). Catalysed by UDP-N-acetyl-D-mannosaminuronic acid dehydrogenase: wecC (EE896_18385).

[GDP-DDmanHep biosynthesis, sedoheptulose-7P => GDP-DDmanHep (module M01028, partly present)]
1) Sedoheptulose 7-phosphate <=> D-glycero-alpha-D-manno-Heptose 7-phosphate (R09769, EC 5.3.1.28). Catalysed by D-sedoheptulose 7-phosphate isomerase: lpcA.
2) D-glycero-alpha-D-manno-Heptose 7-phosphate => D-glycero-alpha-D-manno-Heptose 1,7-bisphosphate. Reaction R09770. No gene is listed for this step.
3) D-glycero-alpha-D-manno-Heptose 1,7-bisphosphate => D-glycero-alpha-D-manno-Heptose 1-phosphate. D-glycero-alpha-D-manno-Heptose 1,7-bisphosphate + H2O <=> D-glycero-alpha-D-manno-Heptose 1-phosphate + Orthophosphate (R09771, EC 3.1.3.83). Catalysed by D-glycero-D-manno-heptose 1,7-bisphosphate phosphatase: gmhB.
4) D-glycero-alpha-D-manno-Heptose 1-phosphate => GDP-D-glycero-alpha-D-manno-heptose. Reaction R09772. No gene is listed for this step.

[Further reactions]
* D-Glucose 1-phosphate <=> UDP-glucose. UTP + D-Glucose 1-phosphate <=> Diphosphate + UDP-glucose (R00289, EC 2.7.7.9). Catalysed by UTP--glucose-1-phosphate uridylyltransferase: galF (EE896_06805), galU (EE896_08730).
* N-Acetyl-alpha-D-glucosamine 1-phosphate => UDP-N-acetyl-alpha-D-glucosamine. UTP + N-Acetyl-alpha-D-glucosamine 1-phosphate <=> Diphosphate + UDP-N-acetyl-alpha-D-glucosamine (R00416, EC 2.7.7.23). Catalysed by bifunctional UDP-N-acetylglucosamine pyrophosphorylase / glucosamine-1-phosphate N-acetyltransferase: glmU (EE896_00245).

[Compounds on the reference map, across all species]
UDP-glucose; UDP-N-acetyl-alpha-D-glucosamine; GDP-mannose; D-Glucose 1-phosphate; CMP-N-acetylneuraminate; UDP-glucuronate; D-Ribulose 5-phosphate; UDP-N-acetyl-D-galactosamine; N-Acetylneuraminate; D-Mannose 6-phosphate; GDP-L-fucose; CDP-glucose; D-Mannose 1-phosphate; N-Acetyl-D-mannosamine; dTDP-4-dehydro-beta-L-rhamnose; dTDP-glucose; Ferricytochrome b5; Ferrocytochrome b5; D-Arabinose 5-phosphate; UDP-N-acetyl-D-mannosamine; 3-Deoxy-D-manno-octulosonate; CDP-4-dehydro-6-deoxy-D-glucose; GDP-4-dehydro-6-deoxy-D-mannose; CDP-abequose; UDP-L-rhamnose; UDP-L-iduronate; GDP-6-deoxy-D-talose; GDP-6-deoxy-D-mannose; dTDP-6-deoxy-beta-L-talose; dTDP-L-rhamnose; N-Glycoloyl-neuraminate; CDP-3,6-dideoxy-D-glucose; CDP-3,6-dideoxy-D-mannose; CMP-N-glycoloylneuraminate; UDP-4-dehydro-6-deoxy-D-glucose; CMP-3-deoxy-D-manno-octulosonate; N-Acetyl-D-mannosamine 6-phosphate; dTDP-4-amino-4,6-dideoxy-D-glucose; CDP-4-dehydro-3,6-dideoxy-D-glucose; dTDP-4-amino-4,6-dideoxy-D-galactose; 3-Deoxy-D-manno-octulosonate 8-phosphate; N-Acetyl-alpha-D-glucosamine 1-phosphate; UDP-N-acetyl-2-amino-2-deoxy-D-glucuronate; UDP-2-acetamido-4-dehydro-2,6-dideoxyglucose; UDP-2-acetamido-4-amino-2,4,6-trideoxy-alpha-D-glucose; Sedoheptulose 7-phosphate; dTDP-4-acetamido-4,6-dideoxy-D-glucose; UDP-N-acetyl-D-mannosaminouronate; N-Acetylneuraminate 9-phosphate; ADP-D-glycero-beta-D-manno-heptose; ADP-L-glycero-beta-D-manno-heptose; dTDP-D-fucose; D-glycero-beta-D-manno-Heptose 7-phosphate; D-glycero-beta-D-manno-Heptose 1-phosphate; D-glycero-beta-D-manno-Heptose 1,7-bisphosphate; dTDP-4-oxo-6-deoxy-D-glucose; dTDP-3-oxo-6-deoxy-D-glucose; dTDP-3-amino-3,6-dideoxy-D-glucose; UDP-N-acetyl-D-galactosaminuronic acid; UDP-L-Ara4N; UDP-L-Ara4FN; UDP-L-Ara4O; Undecaprenyl phosphate alpha-L-Ara4FN; Undecaprenyl phosphate alpha-L-Ara4N; CDP-4-dehydro-3,6-dideoxy-D-glucose epimer; CDP-ascarylose; UDP-4-keto-rhamnose; UDP-2,3-diacetamido-2,3-dideoxy-alpha-D-glucuronate; UDP-2,3-diacetamido-2,3-dideoxy-alpha-D-mannuronate; UDP-2-acetamido-2,6-dideoxy-beta-L-arabino-hexos-4-ulose; D-glycero-alpha-D-manno-Heptose 7-phosphate; D-glycero-alpha-D-manno-Heptose 1,7-bisphosphate; D-glycero-alpha-D-manno-Heptose 1-phosphate; GDP-D-glycero-alpha-D-manno-heptose; dTDP-3-amino-3,6-dideoxy-alpha-D-galactopyranose; dTDP-3-dehydro-6-deoxy-alpha-D-galactopyranose; UDP-4-amino-4,6-dideoxy-N-acetyl-beta-L-altrosamine; UDP-2,4-bis(acetamido)-2,4,6-trideoxy-beta-L-altropyranose; 2,4-Bis(acetamido)-2,4,6-trideoxy-beta-L-altropyranose; Pseudaminic acid; CMP-pseudaminic acid; dTDP-3-acetamido-3,6-dideoxy-alpha-D-galactopyranose; UDP-N,N'-diacetylbacillosamine; UDP-2-acetamido-3-amino-2,3-dideoxy-alpha-D-glucuronate; UDP-2-acetamido-2-deoxy-alpha-D-ribo-hex-3-uluronate; dTDP-4-acetamido-4,6-dideoxy-alpha-D-galactose; N,N'-Diacetyllegionaminate; CMP-N,N'-diacetyllegionaminate; 2,4-Diacetamido-2,4,6-trideoxy-D-mannopyranose; GDP-4-dehydro-3,6-dideoxy-alpha-D-mannose; GDP-beta-L-colitose; GDP-4-amino-4,6-dideoxy-alpha-D-mannose; GDP-4-acetamido-4,6-dideoxy-alpha-D-mannose; dTDP-alpha-D-fucofuranose; UDP-2-acetamido-2,6-dideoxy-beta-L-talose; UDP-2-acetamido-2,6-dideoxy-beta-L-lyxo-4-hexulose; UDP-N-acetyl-beta-L-fucosamine; 3-Deoxy-D-glycero-D-galacto-non-2-ulopyranosonate; 3-Deoxy-D-glycero-D-galacto-non-2-ulopyranosonate 9-phosphate; CMP-3-deoxy-D-glycero-D-galacto-non-2-ulopyranosonate; UDP-2-acetamido-2-deoxy-alpha-D-galacturonamide; UDP-2,3-dideoxy-2-acetamido-3-acetamidino-alpha-D-mannuronic acid; UDP-2-acetamido-4-(D-alanylamino)-2,4,6-trideoxy-alpha-D-glucopyranose; UDP-2-acetamido-4-(D-alanylamino)-2,4,6-trideoxy-alpha-D-mannopyranose; 2-Acetamido-4-(D-alanylamino)-2,4,6-trideoxy-D-mannopyranose; 5-N-Acetyl-7-N-(D-alanyl)-legionaminic acid; CMP-5-N-acetyl-7-N-(D-alanyl)-legionaminic acid; UDP-2,4-diacetamido-2,4,6-trideoxy-beta-L-idose; UDP-2,4-diacetamido-2,4,6-trideoxy-beta-L-gulose; 2,4-Diacetamido-2,4,6-trideoxy-beta-L-gulose; 5,7-Diacetamido-3,5,7,9-tetradeoxy-L-glycero-D-galacto-non-2-ulosonic acid; CMP-5,7-diacetamido-3,5,7,9-tetradeoxy-L-glycero-D-galacto-non-2-ulosonic acid; dTDP-3-acetamido-3,6-dideoxy-alpha-D-glucose; UDP-2-acetamido-2,6-dideoxy-alpha-D-galactose; UDP-2-acetamido-2,6-dideoxy-alpha-D-glucose; UDP-2,6-dideoxy-2-acetamidino-beta-L-galactose; UDP-4-amino-4,6-dideoxy-N-acetyl-beta-L-idosamine; GDP-N-formyl-alpha-D-perosamine; UDP-2-acetamido-4-amino-2,4,6-trideoxy-D-galactose; UDP-2-acetamido-2-deoxy-L-altruronic acid; UDP-N-acetyl-alpha-D-xylosamine; UDP-yelosamine

[Modules complete in this genome]
* CMP-KDO biosynthesis, ribulose-5P => CMP-KDO (M00063)
* ADP-LDmanHep biosynthesis, sedoheptulose-7P => ADP-LDmanHep (M00064)
* Und-P-alpha-L-Ara4N biosynthesis, UDP-Glc => UDP-L-Ara4FN => Und-P-alpha-L-Ara4N (M00761)
* dTDP-L-Rha biosynthesis, Glc-1P => dTDP-L-Rha (M00793)
* UDP-ManNAcA biosynthesis, UDP-GlcNAc => UDP-ManNAcA (M01014)
* dTDP-D-Fuc4NAc biosynthesis, Glc-1P => dTDP-D-Fuc4NAc (M01025)

[Related pathways]
* Pentose phosphate pathway; Fructose and mannose metabolism; Amino sugar and nucleotide sugar metabolism; Lipopolysaccharide biosynthesis
